Organism: Zea mays Oh43
Source: MaizeGDB_E2P2_Oh43 E2P2 pathway table (computationally predicted pathway/genome database)

Steps:
1. 4 coniferyl alcohol + dioxygen => 4 coniferyl alcohol radical + 2 H2O (EC 1.10.3.2)
   enzyme: laccase, encoded by Zm00039ab012580, Zm00039ab014250, Zm00039ab114920, Zm00039ab116170, Zm00039ab128470, Zm00039ab149350, Zm00039ab149360, Zm00039ab149750, Zm00039ab149780, Zm00039ab149790, Zm00039ab150750, Zm00039ab167820, Zm00039ab170650, Zm00039ab198480, Zm00039ab199250, Zm00039ab260330, Zm00039ab295510, Zm00039ab304050, Zm00039ab317390, Zm00039ab375770, Zm00039ab376380, Zm00039ab417180, Zm00039ab425200, Zm00039ab441170
2. 2 coniferyl alcohol + hydrogen peroxide => 2 coniferyl alcohol radical + 2 H2O (EC 1.11.1.7)
   enzyme: peroxidase, encoded by Zm00039ab001590, Zm00039ab004570, Zm00039ab010240, Zm00039ab010260, Zm00039ab010270, Zm00039ab010440, Zm00039ab018390, Zm00039ab018400, Zm00039ab021180, Zm00039ab022310, Zm00039ab024310, Zm00039ab025850, Zm00039ab037140, Zm00039ab043730, Zm00039ab043750, Zm00039ab047770, Zm00039ab058670, Zm00039ab058700, Zm00039ab068160, Zm00039ab068600, Zm00039ab076400, Zm00039ab076420, Zm00039ab076430, Zm00039ab076450, Zm00039ab076460, Zm00039ab080980, Zm00039ab083610, Zm00039ab086160, Zm00039ab089760, Zm00039ab096290, Zm00039ab102890, Zm00039ab110640, Zm00039ab110650, Zm00039ab110660, Zm00039ab112050, Zm00039ab112060, Zm00039ab118880, Zm00039ab129600, Zm00039ab129900, Zm00039ab130910, Zm00039ab130920, Zm00039ab130930, Zm00039ab132260, Zm00039ab132310, Zm00039ab140350, Zm00039ab141910, Zm00039ab141920, Zm00039ab152700, Zm00039ab159250, Zm00039ab170490, Zm00039ab183040, Zm00039ab198880, Zm00039ab199350, Zm00039ab199360, Zm00039ab209560, Zm00039ab212410, Zm00039ab219030, Zm00039ab227400, Zm00039ab229140, Zm00039ab230000, Zm00039ab230960, Zm00039ab230970, Zm00039ab230980, Zm00039ab230990, Zm00039ab243720, Zm00039ab243740, Zm00039ab243760, Zm00039ab243770, Zm00039ab246000, Zm00039ab256680, Zm00039ab259430, Zm00039ab266240, Zm00039ab269600, Zm00039ab275600, Zm00039ab281430, Zm00039ab286360, Zm00039ab286790, Zm00039ab287900, Zm00039ab287930, Zm00039ab289860, Zm00039ab297580, Zm00039ab297590, Zm00039ab304240, Zm00039ab304250, Zm00039ab304260, Zm00039ab304270, Zm00039ab322400, Zm00039ab322410, Zm00039ab322470, Zm00039ab328700, Zm00039ab332600, Zm00039ab335540, Zm00039ab335560, Zm00039ab335570, Zm00039ab335580, Zm00039ab335600, Zm00039ab335620, Zm00039ab337290, Zm00039ab337310, Zm00039ab337320, Zm00039ab337330, Zm00039ab339080, Zm00039ab340010, Zm00039ab340340, Zm00039ab340350, Zm00039ab345380, Zm00039ab347740, Zm00039ab347760, Zm00039ab349430, Zm00039ab355090, Zm00039ab356440, Zm00039ab358110, Zm00039ab362600, Zm00039ab362610, Zm00039ab362620, Zm00039ab389310, Zm00039ab389320, Zm00039ab390660, Zm00039ab391780, Zm00039ab391810, Zm00039ab391820, Zm00039ab394860, Zm00039ab398610, Zm00039ab398630, Zm00039ab401400, Zm00039ab402850, Zm00039ab407300, Zm00039ab411310, Zm00039ab419470, Zm00039ab421240, Zm00039ab426440, Zm00039ab426460, Zm00039ab426490, Zm00039ab426500, Zm00039ab426540, Zm00039ab426550, Zm00039ab426560, Zm00039ab426570, Zm00039ab431840, Zm00039ab435320, Zm00039ab440880, Zm00039ab443880
3. 2 coniferyl alcohol radical => (+)-pinoresinol (EC 1.10.3.-)
   no enzyme is linked to this step in the database
   follows step 1
4. H+ + (+)-pinoresinol + NADPH + dioxygen => (+)-piperitol + NADP+ + 2 H2O (EC 1.14.13)
   no enzyme is linked to this step in the database
5. H+ + (+)-piperitol + NADPH + dioxygen => (+)-sesamin + NADP+ + 2 H2O (EC 1.14.13)
   no enzyme is linked to this step in the database
6. 2 (+)-sesamin + dioxygen => 2 (+)-sesamolin (EC 1)
   no enzyme is linked to this step in the database
7. 2 (+)-piperitol + dioxygen => 2 (+)-sesamolinol (EC 1)
   no enzyme is linked to this step in the database
   follows step 4
8. 2 (+)-sesamolinol + dioxygen => 2 (+)-sesamolin + 2 H2O (EC 1)
   no enzyme is linked to this step in the database

Genes (166): Zm00039ab012580, Zm00039ab014250, Zm00039ab114920, Zm00039ab116170, Zm00039ab128470, Zm00039ab149350, Zm00039ab149360, Zm00039ab149750, Zm00039ab149780, Zm00039ab149790, Zm00039ab150750, Zm00039ab167820, Zm00039ab170650, Zm00039ab198480, Zm00039ab199250, Zm00039ab260330, Zm00039ab295510, Zm00039ab304050, Zm00039ab317390, Zm00039ab375770, Zm00039ab376380, Zm00039ab417180, Zm00039ab425200, Zm00039ab441170, Zm00039ab001590, Zm00039ab004570, Zm00039ab010240, Zm00039ab010260, Zm00039ab010270, Zm00039ab010440, Zm00039ab018390, Zm00039ab018400, Zm00039ab021180, Zm00039ab022310, Zm00039ab024310, Zm00039ab025850, Zm00039ab037140, Zm00039ab043730, Zm00039ab043750, Zm00039ab047770, Zm00039ab058670, Zm00039ab058700, Zm00039ab068160, Zm00039ab068600, Zm00039ab076400, Zm00039ab076420, Zm00039ab076430, Zm00039ab076450, Zm00039ab076460, Zm00039ab080980, Zm00039ab083610, Zm00039ab086160, Zm00039ab089760, Zm00039ab096290, Zm00039ab102890, Zm00039ab110640, Zm00039ab110650, Zm00039ab110660, Zm00039ab112050, Zm00039ab112060, Zm00039ab118880, Zm00039ab129600, Zm00039ab129900, Zm00039ab130910, Zm00039ab130920, Zm00039ab130930, Zm00039ab132260, Zm00039ab132310, Zm00039ab140350, Zm00039ab141910, Zm00039ab141920, Zm00039ab152700, Zm00039ab159250, Zm00039ab170490, Zm00039ab183040, Zm00039ab198880, Zm00039ab199350, Zm00039ab199360, Zm00039ab209560, Zm00039ab212410, Zm00039ab219030, Zm00039ab227400, Zm00039ab229140, Zm00039ab230000, Zm00039ab230960, Zm00039ab230970, Zm00039ab230980, Zm00039ab230990, Zm00039ab243720, Zm00039ab243740, Zm00039ab243760, Zm00039ab243770, Zm00039ab246000, Zm00039ab256680, Zm00039ab259430, Zm00039ab266240, Zm00039ab269600, Zm00039ab275600, Zm00039ab281430, Zm00039ab286360, Zm00039ab286790, Zm00039ab287900, Zm00039ab287930, Zm00039ab289860, Zm00039ab297580, Zm00039ab297590, Zm00039ab304240, Zm00039ab304250, Zm00039ab304260, Zm00039ab304270, Zm00039ab322400, Zm00039ab322410, Zm00039ab322470, Zm00039ab328700, Zm00039ab332600, Zm00039ab335540, Zm00039ab335560, Zm00039ab335570, Zm00039ab335580, Zm00039ab335600, Zm00039ab335620, Zm00039ab337290, Zm00039ab337310, Zm00039ab337320, Zm00039ab337330, Zm00039ab339080, Zm00039ab340010, Zm00039ab340340, Zm00039ab340350, Zm00039ab345380, Zm00039ab347740, Zm00039ab347760, Zm00039ab349430, Zm00039ab355090, Zm00039ab356440, Zm00039ab358110, Zm00039ab362600, Zm00039ab362610, Zm00039ab362620, Zm00039ab389310, Zm00039ab389320, Zm00039ab390660, Zm00039ab391780, Zm00039ab391810, Zm00039ab391820, Zm00039ab394860, Zm00039ab398610, Zm00039ab398630, Zm00039ab401400, Zm00039ab402850, Zm00039ab407300, Zm00039ab411310, Zm00039ab419470, Zm00039ab421240, Zm00039ab426440, Zm00039ab426460, Zm00039ab426490, Zm00039ab426500, Zm00039ab426540, Zm00039ab426550, Zm00039ab426560, Zm00039ab426570, Zm00039ab431840, Zm00039ab435320, Zm00039ab440880, Zm00039ab443880

The pathway described above is: sesamin biosynthesis

Identifier: PWY-5469
Pathway class: Lignan Biosynthesis
Linked pathways: (+)-pinoresinol -> matairesinol biosynthesis
Evidence in the reference record: computational

Summary (from the reference record of this pathway):
General background: (+)-Sesamin belongs to the furofuran group of lignans and is widespread among vascular plants. Sesamum indicum is broadly cultivated throughout the world because it contains high amounts of sesame oil in its seeds, a natural product which is highly valued because of its antioxidant properties. It has been found that these properties can be attributed to the furfuran lignans present in this oil such as piperitol, sesamin and sesamolin. There are many biological effects reported that connect to (+)-sesamin and derivatives thereof which are beneficial for humans from the viewpoint of health care. (+)-Sesamin was shown to provide protection against liver damage [PMID 12617602], decreased lipid peroxidation [PMID 14598914] as a result of elevating the concentration of vitamin E [PMID 11983822], and exhibited anti-inflammatory effects [PMID 10966903] and inhibition of vascular superoxide production [PMID 14646174]. About the pathway: All the lignans that are formed during the course of (+)-sesamin biosynthesis can be found in later phases of the seed development but not in leaves or early stages of seed development indicating a narrow window of corresponding biosynthetic activities [PMID 16785429]. The enzymatic activity successively converting (+)-pinoresinol to (+)-piperitol and (+)-sesamin has been identified in microsomes of Sesamum indicum seeds. The enzyme, a cytochrome P450-dependent monooxygenase (CYP81Q1) catalyzes the methylenedioxy bridge formation on different aromatic rings on both ends of (+)-pinoresinol, hence acting as a bifunctional protein [PMID 16785429]. The cloning of the gene and characterization of the enzyme provided insight into the mode of action and dismissed the previously proposed mechanism of two independently acting cytochrome P450's involved in those steps. Alternative routes that circumvent (+)-sesamin and form (+)-sesamolin via (+)-sesamolinol have been proposed but remain to be experimentally verified (Lewis et al. 1999 - Lewis99, Kato et al. 1998 - Kato98).
